# Novobiocin biosynthesis - Pedobacter sp. KBS0701
KEGG pathway pek00401
Organism: Pedobacter sp. KBS0701 (Prokaryotes > Bacteria > Bacteroidota > Pedobacter)
The steps and any description are KEGG's general ones. This genome's genes are matched to them by orthology.
Class: Metabolism > Biosynthesis of other secondary metabolites

[Reactions]
- L-Tyrosine <=> 3-(4-Hydroxyphenyl)pyruvate. L-Tyrosine + 2-Oxoglutarate <=> 3-(4-Hydroxyphenyl)pyruvate + L-Glutamate (R00734, EC 2.6.1.1, 2.6.1.9). Catalysed by aspartate aminotransferase: FFJ24_005270, FFJ24_007125, FFJ24_018930; histidinol-phosphate aminotransferase: hisC (FFJ24_003165).
